EMBL GEMs Microbacterium maritypicum MF109: Inorganic Ion Transport and Metabolism
Organism: Microbacterium maritypicum MF109
31 reactions and 18 genes.
The model file names no subsystems; reactions are grouped by the subsystem or pathway that their identifiers have in BiGG, VMH, KEGG or MetaCyc, so a group may be only a fragment of its pathway.

- Calcium [cytosol] + H+ [periplasm] → H+ [cytosol] + Calcium [periplasm]. Calcium (Ca+2) transport out via proton antiport (periplasm), encoded by WP_021201329.1.
- ATP [cytosol] + Cu2+ [cytosol] + H2O [cytosol] → ADP [cytosol] + H+ [cytosol] + Phosphate [cytosol] + Cu2+ [periplasm]. Copper (Cu+2) ABC transporter (periplasm) (EC 3.6.3.4), encoded by WP_031207764.1 or WP_031207775.1.
- Reduced FMN + Methanesulfonate + O2 → Formaldehyde + FMN + H+ + H2O + Sulfite in the cytosol. FMNH2-dependent monooxygenase (methanesulfonate) (EC 1.14.14.5), encoded by WP_021199472.1 or WP_021199934.1 or WP_021200424.1.
- ATP [cytosol] + H2O [cytosol] + Fe2+ [periplasm] → ADP [cytosol] + Fe2+ [cytosol] + H+ [cytosol] + Phosphate [cytosol]. Iron (II) transport via ABC system (periplasm), encoded by WP_021198519.1 or WP_021198861.1.
- Fe2+ [periplasm] + H+ [periplasm] → Fe2+ [cytosol] + H+ [cytosol]. Iron (II) transport in via proton symport (periplasm), encoded by WP_021198239.1.
- 4 Fe2+ + 4 H+ + O2 → 4 Fe3+ + 2 H2O in the periplasm. Ferroxidase (EC 1.16.3.1), no gene assigned.
- Potassium [cytosol] + H+ [periplasm] → H+ [cytosol] + Potassium [periplasm]. Potassium transport out via proton antiport (periplasm), encoded by WP_021201002.1 or WP_021201329.1 or WP_036271516.1.
- ATP [cytosol] + H2O [cytosol] + Magnesium [periplasm] → ADP [cytosol] + H+ [cytosol] + Magnesium [cytosol] + Phosphate [cytosol]. Magnesium (Mg+2) ABC transporter (ubtake, periplasm) (EC 3.6.3.2), encoded by WP_021198647.1 or WP_029266737.1.
- Mn2+ [cytosol] + H+ [periplasm] → H+ [cytosol] + Mn2+ [periplasm]. Manganese (Mn+2) transport out via proton antiport (periplasm), encoded by WP_021199670.1 or WP_021200784.1.
- Sodium [cytosol] + 2 H+ [periplasm] → 2 H+ [cytosol] + Sodium [periplasm]. Sodium proton antiporter (H:NA is 2) (periplasm), encoded by WP_021198000.1 or WP_021199510.1.
- Sodium [cytosol] + H+ [periplasm] → H+ [cytosol] + Sodium [periplasm]. Sodium transport out via proton antiport (cytoplasm to periplasm), encoded by WP_021201002.1 or WP_021201329.1 or WP_036271516.1.
- Ammonium [periplasm] ⇌ Ammonium [cytosol]. Ammonia reversible transport (periplasm), spontaneous (no gene).
- H+ [periplasm] + Nitrite [periplasm] ⇌ H+ [cytosol] + Nitrite [cytosol]. Nitrite transport in via proton symport, reversible (periplasm), no gene assigned.
- O2 [periplasm] ⇌ O2 [cytosol]. O2 transport via diffusion (periplasm), spontaneous (no gene).
- H+ [periplasm] + Phosphate [periplasm] ⇌ H+ [cytosol] + Phosphate [cytosol]. Phosphate reversible transport via symport (periplasm), no gene assigned.
- ATP [cytosol] + H2O [cytosol] + Salmochelin-S4-Fe-III [periplasm] → ADP [cytosol] + H+ [cytosol] + Phosphate [cytosol] + Salmochelin-S4-Fe-III [cytosol]. Salmochelin S4 Fe III transport via ABC system periplasm, no gene assigned.
- FADH2 + 2 Salmochelin-S4-Fe-III → FAD + 2 Fe2+ + 2 H+ + 2 Salmochelin-S4 in the cytosol. Salmochelin S4 Fe III reduction Fe III unloading, no gene assigned.
- H+ [periplasm] + Salmochelin-S4 [periplasm] → H+ [cytosol] + Salmochelin-S4 [extracellular space]. Salmochelin S4 transport secretion periplasm, no gene assigned.
- ATP [cytosol] + Cadmium [cytosol] + H2O [cytosol] → ADP [cytosol] + H+ [cytosol] + Phosphate [cytosol] + Cadmium [periplasm]. Cadmium (Cd+2) ABC transporter (periplasm) (EC 3.6.3.46), encoded by WP_031207764.1 or WP_031207775.1.
- Cadmium [periplasm] → Cadmium [cytosol]. Cadmium (+2) transport in via permease (no H+), no gene assigned.
- Cadmium [cytosol] + H+ [periplasm] → H+ [cytosol] + Cadmium [periplasm]. Cadmium (Cd+2) transport out via proton antiport (periplasm), encoded by WP_021199670.1 or WP_021200784.1.
- ATP [cytosol] + Co2+ [cytosol] + H2O [cytosol] → ADP [cytosol] + H+ [cytosol] + Phosphate [cytosol] + Co2+ [periplasm]. Cobalt (Co+2) ABC transporter (periplasm), encoded by WP_031207764.1 or WP_031207769.1 or WP_031207775.1.
- ATP [cytosol] + H2O [cytosol] + Co2+ [periplasm] → ADP [cytosol] + Co2+ [cytosol] + H+ [cytosol] + Phosphate [cytosol]. Cobalt II transport via ABC system periplasm I, no gene assigned.
- Co2+ [cytosol] + H+ [periplasm] → H+ [cytosol] + Co2+ [periplasm]. Cobalt (Co+2) transport out via proton antiport (periplasm), encoded by WP_021199670.1 or WP_021200784.1.
- Co2+ [periplasm] → Co2+ [cytosol]. Cobalt transport in via permease (no H+), no gene assigned.
- ATP [cytosol] + H2O [cytosol] + Nickel [cytosol] → ADP [cytosol] + H+ [cytosol] + Phosphate [cytosol] + Nickel [periplasm]. Nickle (Ni+2) ABC transporter (periplasm) (EC 3.6.3.24), encoded by WP_031207764.1 or WP_031207775.1.
- Nickel [periplasm] → Nickel [cytosol]. Nickel (+2) transport in via permease (no H+), no gene assigned.
- Nickel [cytosol] + H+ [periplasm] → H+ [cytosol] + Nickel [periplasm]. Nickle (Ni+2) transport out via proton antiport (periplasm), encoded by WP_021199670.1 or WP_021200784.1.
- ATP [cytosol] + H2O [cytosol] + Zinc [cytosol] → ADP [cytosol] + H+ [cytosol] + Phosphate [cytosol] + Zinc [periplasm]. Zinc (Zn+2) ABC transporter, efflux (periplasm) (EC 3.6.3.5), encoded by WP_031207764.1 or WP_031207775.1.
- Zinc [periplasm] → Zinc [cytosol]. Zinc transport in via permease (no H+), no gene assigned.
- Zinc [cytosol] + H+ [periplasm] → H+ [cytosol] + Zinc [periplasm]. Zinc (Zn+2) transport out via proton antiport (periplasm), encoded by WP_021199670.1 or WP_021200784.1.